EMBL GEMs Porphyromonas catoniae ATCC 51270: Folate Metabolism
Organism: Porphyromonas catoniae ATCC 51270
9 reactions and 7 genes.
The model file names no subsystems; reactions are grouped by the subsystem or pathway that their identifiers have in BiGG, VMH, KEGG or MetaCyc, so a group may be only a fragment of its pathway.

1. Dihydrofolate reductase (DHFOR2)
   7,8-Dihydrofolate + Nicotinamide adenine dinucleotide phosphate ⇌ Nicotinamide adenine dinucleotide phosphate - reduced + Folate  (cytosol)
   Genes: WP_044169492.1

2. Formate-tetrahydrofolate ligase (FTHFLi), EC 6.3.4.3
   ATP + Formate + 5,6,7,8-Tetrahydrofolate → 10-Formyltetrahydrofolate + ADP + Phosphate  (cytosol)
   Genes: WP_044169287.1 or WP_044169484.1

3. Methenyltetrahydrofolate cyclohydrolase (MTHFC), EC 3.5.4.9
   H2O + 5,10-Methenyltetrahydrofolate ⇌ 10-Formyltetrahydrofolate + H+  (cytosol)
   Genes: WP_044169287.1 or WP_044169484.1

4. Glycolaldehyde dehydrogenase (GCALDD), EC 1.2.1.21
   Glycolaldehyde + H2O + Nicotinamide adenine dinucleotide → Glycolate + 2 H+ + Nicotinamide adenine dinucleotide - reduced  (cytosol)

5. 2-amino-4-hydroxy-6-hydroxymethyldihydropteridine diphosphokinase (HPPK)
   ATP + 2 Amino 4 hydroxy 6 hydroxymethyl 7 8 dihydropteridine → AMP + H+ + 2 Amino 4 hydroxy 6 hydroxymethyl 7 8 dihydropteridine diphosphate  (cytosol)
   Genes: WP_044168270.1

6. Dihydropteroate synthase (FOLD3), EC 2.5.1.15
   4-Aminobenzoate + 2 Amino 4 hydroxy 6 hydroxymethyl 7 8 dihydropteridine diphosphate → Dihydropteroate + Diphosphate  (cytosol)
   Genes: WP_044168286.1

7. Methylenetetrahydrofolate dehydrogenase (NADP) (MTHFD), EC 1.5.1.5
   5,10-Methylenetetrahydrofolate + Nicotinamide adenine dinucleotide phosphate ⇌ 5,10-Methenyltetrahydrofolate + Nicotinamide adenine dinucleotide phosphate - reduced  (cytosol)
   Genes: WP_044169287.1

8. Tetrahydrofolate aminomethyltransferase (THFAT), EC 2.1.2.10
   H2O + 5,10-Methenyltetrahydrofolate → 5-Formyltetrahydrofolate + H+  (cytosol)
   Genes: WP_044168901.1

9. 5 formethyltetrahydrofolate cyclo ligase (FTHFCL), EC 6.3.3.2
   5-Formyltetrahydrofolate + ATP → ADP + 5,10-Methenyltetrahydrofolate + Phosphate  (cytosol)
   Genes: WP_044168228.1